Fatty acid biosynthesis in Tepidiforma thermophila

Class: Lipid metabolism. Proteins placed by automatic annotation (unreviewed entries).

Member: 3-oxoacyl-[acyl-carrier-protein] reductase (EC 1.1.1.100). Genes: A9A59_1446 (A0A2A9HFW1)
  a (3R)-hydroxyacyl-[ACP] + NADP(+) = a 3-oxoacyl-[ACP] + NADPH + H(+) [RHEA:17397]
Member: beta-ketoacyl-[acyl-carrier-protein] synthase I (EC 2.3.1.41); beta-ketoacyl-[acyl-carrier-protein] synthase II (EC 2.3.1.179). Genes: A9A59_0694 (A0A2A9HET7), A9A59_2433 (A0A2A9HGL4), A9A59_2240 (A0A2A9HHY8), A9A59_2239 (A0A2A9HIJ5)
  a fatty acyl-[ACP] + malonyl-[ACP] + H(+) = a 3-oxoacyl-[ACP] + holo-[ACP] + CO2 [RHEA:22836]
  (9Z)-hexadecenoyl-[ACP] + malonyl-[ACP] + H(+) = 3-oxo-(11Z)-octadecenoyl-[ACP] + holo-[ACP] + CO2 [RHEA:55040]
Other members. Genes: acpP (A9A59_2241, A0A2A9HG38), acpP (A9A59_1444, A0A2A9HGH2)
